A KEGG organism pathway
Organism: Glutamicibacter sp. ZJUTW (Prokaryotes > Bacteria > Actinomycetota > Glutamicibacter)
Genes are placed on KEGG's reference pathway by orthology. The organism may not use every step.

## Reaction sequence 1
1) UDP => dUDP. dUDP + Thioredoxin disulfide + H2O <=> Thioredoxin + UDP (R02018, EC 1.17.4.1). Catalysed by ribonucleoside-diphosphate reductase alpha chain: nrdE (F0M17_08960); ribonucleoside-diphosphate reductase beta chain: nrdF (F0M17_08955).
2) dUDP <=> dUTP. ATP + dUDP <=> ADP + dUTP (R02331, EC 2.7.4.6). Catalysed by nucleoside-diphosphate kinase: F0M17_09190.
3) dUTP => dUMP. dUTP + H2O <=> dUMP + Diphosphate (R02100, EC 3.6.1.23). Catalysed by dUTP diphosphatase: F0M17_10160.
4) dUMP => dTMP. dUMP + 5,10-Methylenetetrahydrofolate <=> Dihydrofolate + dTMP (R02101, EC 2.1.1.45). Catalysed by thymidylate synthase: F0M17_11730.
5) dTMP => dTDP. ATP + dTMP <=> ADP + dTDP (R02094, EC 2.7.4.9). Catalysed by dTMP kinase: F0M17_01640, F0M17_02690.
6) dTDP <=> dTTP. ATP + dTDP <=> ADP + dTTP (R02093, EC 2.7.4.6). Catalysed by nucleoside-diphosphate kinase: F0M17_09190.

## Reaction sequence 2
1) UMP <=> UDP. ATP + UMP <=> ADP + UDP (R00158, EC 2.7.4.22). Catalysed by uridylate kinase: F0M17_04790.
2) UDP <=> UTP. ATP + UDP <=> ADP + UTP (R00156, EC 2.7.4.6). Catalysed by nucleoside-diphosphate kinase: F0M17_09190.
3) UTP => CTP. ATP + UTP + Ammonia <=> ADP + Orthophosphate + CTP (R00571, EC 6.3.4.2). Catalysed by CTP synthase: F0M17_05780. Alternatively: ATP + UTP + L-Glutamine + H2O <=> ADP + Orthophosphate + CTP + L-Glutamate (R00573, EC 6.3.4.2). Catalysed by CTP synthase: F0M17_05780.
4) CTP <=> CDP. ATP + CDP <=> ADP + CTP (R00570, EC 2.7.4.6). Catalysed by nucleoside-diphosphate kinase: F0M17_09190.

## Reaction sequence 3
1) ADP => dADP. dADP + Thioredoxin disulfide + H2O <=> Thioredoxin + ADP (R02017, EC 1.17.4.1). Catalysed by ribonucleoside-diphosphate reductase alpha chain: nrdE; ribonucleoside-diphosphate reductase beta chain: nrdF.
2) dADP => dATP. ATP + dADP <=> ADP + dATP (R01137, EC 2.7.4.6). Catalysed by nucleoside-diphosphate kinase: F0M17_09190.
3) New starting compound: GDP => dGDP. dGDP + Thioredoxin disulfide + H2O <=> GDP + Thioredoxin (R02019, EC 1.17.4.1). Catalysed by ribonucleoside-diphosphate reductase alpha chain: nrdE; ribonucleoside-diphosphate reductase beta chain: nrdF.
4) dGDP => dGTP. ATP + dGDP <=> ADP + dGTP (R01857, EC 2.7.4.6). Catalysed by nucleoside-diphosphate kinase: F0M17_09190.
5) New starting compound: CDP => dCDP. dCDP + Thioredoxin disulfide + H2O <=> Thioredoxin + CDP (R02024, EC 1.17.4.1). Catalysed by ribonucleoside-diphosphate reductase alpha chain: nrdE; ribonucleoside-diphosphate reductase beta chain: nrdF.
6) dCDP <=> dCTP. ATP + dCDP <=> ADP + dCTP (R02326, EC 2.7.4.6). Catalysed by nucleoside-diphosphate kinase: F0M17_09190.
7) New starting compound: UDP => dUDP. Reaction R02018 (nrdE, nrdF), as in step 1 of reaction sequence 1.
8) dUDP <=> dUTP. Reaction R02331 (F0M17_09190), as in step 2 of reaction sequence 1.

## Reaction sequence 4
1) L-Glutamine => Carbamoyl phosphate. 2 ATP + L-Glutamine + HCO3- + H2O <=> 2 ADP + Orthophosphate + L-Glutamate + Carbamoyl phosphate (R00575, EC 6.3.5.5). Catalysed by carbamoyl-phosphate synthase large subunit: carB (F0M17_08620); carbamoyl-phosphate synthase small subunit: carA (F0M17_08625).
2) Carbamoyl phosphate => N-Carbamoyl-L-aspartate. Carbamoyl phosphate + L-Aspartate <=> Orthophosphate + N-Carbamoyl-L-aspartate (R01397, EC 2.1.3.2). Catalysed by aspartate carbamoyltransferase catalytic subunit: F0M17_08640.
3) N-Carbamoyl-L-aspartate <=> (S)-Dihydroorotate. (S)-Dihydroorotate + H2O <=> N-Carbamoyl-L-aspartate (R01993, EC 3.5.2.3). Catalysed by dihydroorotase: F0M17_08635.
4) (S)-Dihydroorotate <=> Orotate. (S)-Dihydroorotate + Quinone <=> Orotate + Hydroquinone (R01868, EC 1.3.5.2). Catalysed by dihydroorotate dehydrogenase: F0M17_08425.
5) Orotate + 5-Phospho-alpha-D-ribose 1-diphosphate <=> Orotidine 5'-phosphate. Orotidine 5'-phosphate + Diphosphate <=> Orotate + 5-Phospho-alpha-D-ribose 1-diphosphate (R01870, EC 2.4.2.10). Catalysed by orotate phosphoribosyltransferase: F0M17_01015.
6) Orotidine 5'-phosphate => UMP. Orotidine 5'-phosphate <=> UMP + CO2 (R00965, EC 4.1.1.23). Catalysed by orotidine-5'-phosphate decarboxylase: pyrF (F0M17_08615).

## Further reactions
- 3-Ureidopropionate => beta-Alanine. 3-Ureidopropionate + H2O <=> beta-Alanine + CO2 + Ammonia (R00905, EC 3.5.1.6). Catalysed by beta-ureidopropionase / N-carbamoyl-L-amino-acid hydrolase: F0M17_13195.
- (R)-3-Ureidoisobutyrate => (R)-3-Amino-2-methylpropanoate. (R)-3-Ureidoisobutyrate + H2O <=> (R)-3-Amino-2-methylpropanoate + CO2 + Ammonia (R04666, EC 3.5.1.6). Catalysed by beta-ureidopropionase / N-carbamoyl-L-amino-acid hydrolase: F0M17_13195.
- 3-Oxopropanoate => 3-Hydroxypropanoate. 3-Hydroxypropanoate + NADP+ <=> 3-Oxopropanoate + NADPH + H+ (R09289, EC 1.1.1.-). Catalysed by 3-hydroxypropanoate dehydrogenase: F0M17_01690.
- Uracil => UMP. UMP + Diphosphate <=> Uracil + 5-Phospho-alpha-D-ribose 1-diphosphate (R00966, EC 2.4.2.9). Catalysed by uracil phosphoribosyltransferase: F0M17_02485; pyrimidine operon attenuation protein / uracil phosphoribosyltransferase: pyrR (F0M17_08645).
- UMP => Uridine. UMP + H2O <=> Uridine + Orthophosphate (R00963, EC 3.1.3.5). Catalysed by 5'-nucleotidase: F0M17_01365; 5'-nucleotidase: F0M17_01060.
- Uridine => Uracil. Uridine + H2O <=> Uracil + D-Ribose (R01080, EC 3.2.2.3). Catalysed by inosine/uridine nucleosidase: F0M17_00175.
- dUMP => dUDP. ATP + dUMP <=> ADP + dUDP (R02098, EC 2.7.4.9). Catalysed by dTMP kinase: F0M17_01640, F0M17_02690.
- dUMP => Deoxyuridine. dUMP + H2O <=> Deoxyuridine + Orthophosphate (R02102, EC 3.1.3.5). Catalysed by 5'-nucleotidase: F0M17_01365; 5'-nucleotidase: F0M17_01060.
- Deoxyuridine => dUMP. ATP + Deoxyuridine <=> ADP + dUMP (R02099, EC 2.7.1.21). Catalysed by thymidine kinase: F0M17_01125.
- Deoxyuridine <=> Uracil. Deoxyuridine + Orthophosphate <=> Uracil + 2-Deoxy-D-ribose 1-phosphate (R02484, EC 2.4.2.4). Catalysed by thymidine phosphorylase: F0M17_03780.
- dTMP => Thymidine. dTMP + H2O <=> Thymidine + Orthophosphate (R01569, EC 3.1.3.5). Catalysed by 5'-nucleotidase: F0M17_01365; 5'-nucleotidase: F0M17_01060.
- Thymidine => dTMP. ATP + Thymidine <=> ADP + dTMP (R01567, EC 2.7.1.21). Catalysed by thymidine kinase: F0M17_01125.
- Thymidine <=> Thymine + 2-Deoxy-D-ribose 1-phosphate. Thymidine + Orthophosphate <=> Thymine + 2-Deoxy-D-ribose 1-phosphate (R01570, EC 2.4.2.4). Catalysed by thymidine phosphorylase: F0M17_03780.
- dTTP => dTMP. dTTP + H2O <=> dTMP + Diphosphate (R11323, EC 3.6.1.-). Catalysed by nucleoside triphosphate pyrophosphatase: F0M17_04225.
- UTP => UMP. UTP + H2O <=> UMP + Diphosphate (R00662, EC 3.6.1.-). Catalysed by nucleoside triphosphate pyrophosphatase: F0M17_04225.
- CTP => CMP. CTP + H2O <=> CMP + Diphosphate (R00515, EC 3.6.1.-). Catalysed by nucleoside triphosphate pyrophosphatase: F0M17_04225.
- Cytosine => Uracil. Cytosine + H2O <=> Uracil + Ammonia (R00974, EC 3.5.4.1). Catalysed by cytosine/creatinine deaminase: F0M17_13390.
- CMP => Cytidine. CMP + H2O <=> Cytidine + Orthophosphate (R00511, EC 3.1.3.5). Catalysed by 5'-nucleotidase: F0M17_01365; 5'-nucleotidase: F0M17_01060.
- CMP <=> CDP. ATP + CMP <=> ADP + CDP (R00512, EC 2.7.4.25). Catalysed by CMP/dCMP kinase: cmk (F0M17_05885).
- dCMP => Deoxycytidine. dCMP + H2O <=> Deoxycytidine + Orthophosphate (R01664, EC 3.1.3.5). Catalysed by 5'-nucleotidase: F0M17_01365; 5'-nucleotidase: F0M17_01060.
- dCMP <=> dCDP. ATP + dCMP <=> ADP + dCDP (R01665, EC 2.7.4.25). Catalysed by CMP/dCMP kinase: cmk.
- 2'-Deoxy-5-hydroxymethylcytidine-5'-diphosphate => 2'-Deoxy-5-hydroxymethylcytidine-5'-triphosphate. 2'-Deoxy-5-hydroxymethylcytidine-5'-diphosphate + ATP <=> 2'-Deoxy-5-hydroxymethylcytidine-5'-triphosphate + ADP (R00139, EC 2.7.4.6). Catalysed by nucleoside-diphosphate kinase: F0M17_09190.
- Deoxycytidine => Deoxyuridine. Deoxycytidine + H2O <=> Deoxyuridine + Ammonia (R02485, EC 3.5.4.5). Catalysed by cytidine deaminase: F0M17_03775, F0M17_05850.
- dCTP => dUTP. dCTP + H2O <=> dUTP + Ammonia (R02325, EC 3.5.4.13). Catalysed by dCTP deaminase: F0M17_12550.
- Cytidine => Uridine. Cytidine + H2O <=> Uridine + Ammonia (R01878, EC 3.5.4.5). Catalysed by cytidine deaminase: F0M17_03775, F0M17_05850.
- 5-Methylcytosine => Thymine. 5-Methylcytosine + H2O <=> Thymine + Ammonia (R01411, EC 3.5.4.1). Catalysed by cytosine/creatinine deaminase: F0M17_13390.

Name of this pathway: Pyrimidine metabolism - Glutamicibacter sp. ZJUTW
KEGG pathway glu00240
Class: Metabolism > Nucleotide metabolism

## Modules complete in this genome
- Pyrimidine ribonucleotide biosynthesis, UMP => UDP/UTP,CDP/CTP (M00052)
- Deoxyribonucleotide biosynthesis, ADP/GDP/CDP/UDP => dATP/dGTP/dCTP/dUTP (M00053)
- Pyrimidine deoxyribonucleotide biosynthesis, UDP => dTTP (M00938)
